Organism: Pisum sativum
Source: MapMan bin assignment (PLAZA 5.0)

Genes assigned to this bin (1):
- Psat3g088880

MapMan bin: Nucleotide metabolism > purines > GMP biosynthesis > IMP dehydrogenase (IMPDH)
Identifier: 6.1.2.2
Parent bin: Nucleotide metabolism > purines > GMP biosynthesis
